MapMan bin: Protein homeostasis > ubiquitin-proteasome system > 26S proteasome > 19S regulatory particle > non-ATPase components > regulatory component RPN7
Species: Oryza sativa ssp. japonica
Database: MapMan bin assignment (PLAZA 5.0)
Identifier: 19.2.5.2.2.6
Parent bin: Protein homeostasis > ubiquitin-proteasome system > 26S proteasome > 19S regulatory particle > non-ATPase components

Genes assigned to this bin (2):
- LOC4329887 (26S proteasome non-ATPase regulatory subunit 6-like)
- LOC4336206 (26S proteasome non-ATPase regulatory subunit 6-like)
